Organism: Algoriphagus formosus. Proteins placed by automatic annotation (unreviewed entries).

Sub-pathway: L-leucine from 3-methyl-2-oxobutanoate
Step 1 of 4: 2-isopropylmalate synthase (EC 2.3.3.13). Genes: leuA (E1898_06045, A0A4R5V482)
  3-methyl-2-oxobutanoate + acetyl-CoA + H2O = (2S)-2-isopropylmalate + CoA + H(+) [RHEA:21524]
Step 2 of 4: 3-isopropylmalate dehydratase (EC 4.2.1.33). Genes: leuC (E1898_06040, A0A4R5V400), leuD (E1898_06035, A0A4R5V404)
  (2R,3S)-3-isopropylmalate = (2S)-2-isopropylmalate [RHEA:32287]
Step 3 of 4: 3-isopropylmalate dehydrogenase (EC 1.1.1.85). Genes: leuB (E1898_06025, A0A4R5V4E7)
  (2R,3S)-3-isopropylmalate + NAD(+) = 4-methyl-2-oxopentanoate + CO2 + NADH [RHEA:32271]
Step 4 of 4: branched-chain-amino-acid transaminase (EC 2.6.1.42). Genes: E1898_14070 (A0A4R5UU70)
  L-valine + 2-oxoglutarate = 3-methyl-2-oxobutanoate + L-glutamate [RHEA:24813]
  L-leucine + 2-oxoglutarate = 4-methyl-2-oxopentanoate + L-glutamate [RHEA:18321]
  L-isoleucine + 2-oxoglutarate = (S)-3-methyl-2-oxopentanoate + L-glutamate [RHEA:24801]

Pathway: L-leucine biosynthesis (amino-acid biosynthesis) in Algoriphagus formosus.
